Thiamine biosynthesis in Hydrogenophaga PBC

Genome GCF_000263795.2 (Betaproteobacteria); 6 of 11 orthologous groups present.

- ThiC, 4-amino-2-methyl-5-hydroxymethylpyrimidine (HMP) synthase ThiC (COG0422; EC 4.1.99.17): Q5W_RS03430 (WP_009517894.1, 632 aa)
- ThiD, Hydroxymethylpyrimidine/phosphomethylpyrimidine kinase (COG0351; EC 2.7.1.49;EC 2.7.4.7): Q5W_RS16105 (WP_009517773.1, 316 aa), Q5W_RS17750 (WP_009518067.1, 268 aa)
- ThiS, Sulfur carrier protein ThiS (COG2104): Q5W_RS03420 (WP_009517891.1, 71 aa)
- ThiE, Thiamine monophosphate synthase (COG0352; EC 2.5.1.3): Q5W_RS03410 (WP_050980648.1, 357 aa)
- ThiG, Thiazole synthase ThiGH, ThiG subunit (COG2022; EC 2.8.1.10): Q5W_RS03415 (WP_138819946.1, 273 aa)
- ThiL, Thiamine monophosphate kinase (COG0611; EC 2.7.4.16): Q5W_RS21055 (WP_236953883.1, 329 aa)
Not found in this genome: ThiI (COG0301), ThiH (COG1060), ThiM (COG2145), ThiN (COG1564), ThiR (COG1992)
